Nucleotide metabolism > pyrimidines > de novo biosynthesis > UMP synthase
Asparagus officinalis, MapMan bin assignment (PLAZA 5.0)

Identifier: 6.2.1.5
Parent bin: Nucleotide metabolism > pyrimidines > de novo biosynthesis

Genes assigned to this bin (1):
- evm.TU.AsparagusV1_05.76.V1.1
